EMBL GEMs Caldicellulosiruptor saccharolyticus DSM 8903: Pentose phosphate pathway
Organism: Caldicellulosiruptor saccharolyticus DSM 8903
9 reactions and 9 genes.
The model file names no subsystems; reactions are grouped by the subsystem or pathway that their identifiers have in BiGG, VMH, KEGG or MetaCyc, so a group may be only a fragment of its pathway.

- 2-Dehydro-3-deoxy-D-gluconate 6-phosphate → Glyceraldehyde 3-phosphate + Pyruvate in the cytosol. 2-dehydro-3-deoxy-phosphogluconate aldolase (EC 4.1.2.55), encoded by WP_011915949.1.
- Glyceraldehyde 3-phosphate + Sedoheptulose 7-phosphate ⇌ D-Erythrose 4-phosphate + D-Fructose 6-phosphate in the cytosol. Transaldolase (EC 2.2.1.2), encoded by WP_011917556.1.
- Sedoheptulose 1,7-bisphosphate ⇌ Dihydroxyacetone phosphate + D-Erythrose 4-phosphate in the cytosol. Sedoheptulose 1,7-bisphosphate D-glyceraldehyde-3-phosphate-lyase (EC 4.1.2.13), encoded by WP_011915945.1.
- D-Erythrose 4-phosphate + D-Xylulose 5-phosphate ⇌ D-Fructose 6-phosphate + Glyceraldehyde 3-phosphate in the cytosol. Transketolase (EC 2.2.1.1), encoded by WP_011916889.1 and WP_011916890.1.
- Alpha-D-Ribose 5-phosphate + D-Xylulose 5-phosphate ⇌ Glyceraldehyde 3-phosphate + Sedoheptulose 7-phosphate in the cytosol. Transketolase (EC 2.2.1.1), encoded by WP_011916889.1 and WP_011916890.1.
- ATP + Sedoheptulose 7-phosphate → ADP + H+ + Sedoheptulose 1,7-bisphosphate in the cytosol. Phosphofructokinase (s7p) (EC 2.7.1.11), encoded by WP_011917349.1 or WP_011917870.1.
- D-Glucose 6-phosphate ⇌ Beta D glucose 6 phosphate in the cytosol. Glucose 6 phosphate isomerase (EC 5.3.1.9), no gene assigned.
- Alpha-D-Ribose 5-phosphate ⇌ D-Ribulose 5-phosphate in the cytosol. Ribose-5-phosphate isomerase (EC 5.3.1.6), encoded by WP_041722499.1.
- D-Ribulose 5-phosphate ⇌ D-Xylulose 5-phosphate in the cytosol. Ribulose 5-phosphate 3-epimerase (EC 5.1.3.1), encoded by WP_011917594.1.

Genes: WP_011915949.1, WP_011915945.1, WP_011917349.1, WP_011917870.1, WP_011917594.1, WP_041722499.1, WP_011917556.1, WP_011916889.1, WP_011916890.1